Chromatin organisation > post-translational histone modification > histone acetylation > NuA4 histone acetyltransferase complex > helicase component RVB
Anthoceros agrestis, MapMan bin assignment (PLAZA 5.0)

Identifier: 12.3.1.1.4
Parent bin: Chromatin organisation > post-translational histone modification > histone acetylation > NuA4 histone acetyltransferase complex

Genes assigned to this bin (3):
- AagrBONN_evm.TU.Sc2ySwM_368.3436
- AagrBONN_evm.TU.Sc2ySwM_228.3163
- AagrBONN_evm.TU.Sc2ySwM_362.2421
